Organism: Homo sapiens

Components:
AHCYL1 (S-adenosylhomocysteine hydrolase-like protein 1, UniProt O43865)
PLCD3 (1-phosphatidylinositol 4,5-bisphosphate phosphodiesterase delta-3, UniProt Q8N3E9)

hu.MAP: huMAP3_08739.1
Evidence: machine learning method evidence used in automatic assertion (ECO:0008004)

Complex: Predicted complex AHCYL1-PLCD3
Complex Portal accession: CPX-24071